NAD(+) biosynthesis in Parasporobacterium paucivorans DSM 15970

Class: Cofactor biosynthesis. Proteins placed by automatic annotation (unreviewed entries).

Sub-pathway: iminoaspartate from L-aspartate (oxidase route)
Step 1 of 1: L-aspartate oxidase (EC 1.4.3.16). Genes: SAMN02745691_00669 (A0A1M6D4Y3)
  L-aspartate + O2 = iminosuccinate + H2O2 [RHEA:25876]

Sub-pathway: nicotinate D-ribonucleotide from nicotinate
Step 1 of 1: nicotinate phosphoribosyltransferase (EC 6.3.4.21). Genes: SAMN02745691_00346 (A0A1M6BF61)
  5-phospho-alpha-D-ribose 1-diphosphate + nicotinate + ATP + H2O = nicotinate beta-D-ribonucleotide + ADP + phosphate + diphosphate [RHEA:36163]

Sub-pathway: quinolinate from iminoaspartate
Step 1 of 1: quinolinate synthase (EC 2.5.1.72). Genes: SAMN02745691_00668 (A0A1M6D548)
  iminosuccinate + dihydroxyacetone phosphate = quinolinate + phosphate + 2 H2O + H(+) [RHEA:25888]

Sub-pathway: nicotinate D-ribonucleotide from quinolinate
Step 1 of 1: nicotinate-nucleotide diphosphorylase (carboxylating) (EC 2.4.2.19). Genes: SAMN02745691_00670 (A0A1M6D5N2)
  nicotinate beta-D-ribonucleotide + CO2 + diphosphate = quinolinate + 5-phospho-alpha-D-ribose 1-diphosphate + 2 H(+) [RHEA:12733]

Sub-pathway: deamido-NAD(+) from nicotinate D-ribonucleotide
Step 1 of 1: nicotinate-nucleotide adenylyltransferase (EC 2.7.7.18). Genes: nadD (SAMN02745691_00063, A0A1M6A4L0)
  nicotinate beta-D-ribonucleotide + ATP + H(+) = deamido-NAD(+) + diphosphate [RHEA:22860]

Sub-pathway: NAD(+) from deamido-NAD(+) (L-Gln route)
Step 1 of 1: NAD(+) synthase (glutamine-hydrolyzing) (EC 6.3.5.1). Genes: nadE (SAMN02745691_00521, A0A1M6CB44)
  deamido-NAD(+) + L-glutamine + ATP + H2O = L-glutamate + AMP + diphosphate + NAD(+) + H(+) [RHEA:24384]
